Peptidyl-diphthamide biosynthesis in Eimeria acervulina

Class: Protein modification. Proteins placed by automatic annotation (unreviewed entries).

Member: diphthine methyl ester synthase (EC 2.1.1.314). Genes: EAH_00020470 (U6GEB4)
  2-[(3S)-amino-3-carboxypropyl]-L-histidyl-[translation elongation factor 2] + 4 S-adenosyl-L-methionine = diphthine methyl ester-[translation elongation factor 2] + 4 S-adenosyl-L-homocysteine + 3 H(+) [RHEA:42652]
